Organism: Solemya pervernicosa gill symbiont. Proteins placed by automatic annotation (unreviewed entries).

Other members. Genes: BOW53_10940 (A0A1T2L3A9)

Pathway: nitrate reduction (assimilation) (nitrogen metabolism) in Solemya pervernicosa gill symbiont.
